Fe-Mo cofactor biosynthesis in Ferrovum myxofaciens

Class: Cofactor biosynthesis. Proteins placed by automatic annotation (unreviewed entries).

Other members. Genes: nifK (FEMY_22840, A0A149VVK4), nifB_1 (FEMY_16970, A0A149VX00), nifD_1 (FEMY_13650, A0A8F3DYM0)
